One subsystem of EMBL GEMs Ehrlichia minasensis UFMG EV, a genome-scale metabolic model of Ehrlichia minasensis UFMG EV: 3 reactions.
The model file names no subsystems; reactions are grouped by the subsystem or pathway that their identifiers have in BiGG, VMH, KEGG or MetaCyc, so a group may be only a fragment of its pathway.

- H+ + Pyruvate => Acetaldehyde + CO2 in the cytosol. Pyruvate decarboxylase (EC 4.1.1.1), no gene assigned.
- Acetaldehyde + H+ + Nicotinamide adenine dinucleotide - reduced => Ethanol + Nicotinamide adenine dinucleotide in the cytosol. Alcohol dehydrogenase  reverse rxn  acetaldehyde   ethanol (EC 1.1.1.71), no gene assigned.
- Acetate + Succinyl-CoA <=> Acetyl-CoA + Succinate in the cytosol. Succinyl-CoA:acetate CoA transferase (EC 2.8.3.18), no gene assigned.

Subsystem: Pyruvate metabolism